RNA processing > pre-mRNA splicing > U2-type-intron-specific major spliceosome > U2 small nuclear ribonucleoprotein particle (snRNP) > snRNP-associated protein (SR140)
Citrus clementina, MapMan bin assignment (PLAZA 5.0)

Identifier: 16.2.1.2.10
Parent bin: RNA processing > pre-mRNA splicing > U2-type-intron-specific major spliceosome > U2 small nuclear ribonucleoprotein particle (snRNP)

Genes assigned to this bin (1):
- LOC18054267 (protein RRC1)
